Redox homeostasis > glutathione-based redox regulation > glutathione S-transferase activities > class tau glutathione S-transferase
Citrus clementina, MapMan bin assignment (PLAZA 5.0)

Identifier: 10.3.3.3
Parent bin: Redox homeostasis > glutathione-based redox regulation > glutathione S-transferase activities

Genes assigned to this bin (48):
LOC18031860 LOC18039694 LOC18047134 LOC18047132 LOC18033106 LOC18032570 LOC18048111 LOC18047133 LOC18032373 LOC18032431 LOC18031806 LOC18045241 Ciclev10006556m.g LOC18032710 LOC18035164 LOC18040882 Ciclev10033109m.g LOC18045240 Ciclev10033916m.g Ciclev10006915m.g LOC18032237 Ciclev10006959m.g LOC18041028 LOC18045360 LOC18032288
LOC18032130 LOC18032445 Ciclev10024097m.g LOC18032596 LOC18045367 LOC18032657 LOC18032731 LOC18032380 Ciclev10032680m.g LOC18045238 LOC18033262 Ciclev10006404m.g LOC18032844 LOC18032319 LOC18031998 Ciclev10033417m.g LOC18044938 LOC18032417 Ciclev10006532m.g LOC18039909 LOC18033889 Ciclev10006981m.g LOC18045825
